# Glycerophospholipid metabolism - Leptidea sinapis (Wood White)
KEGG pathway lsin00564
Organism: Leptidea sinapis (Wood White) (Eukaryotes > Animals > Insects > Lepidoptera)
Genes are placed on KEGG's reference pathway by orthology. The organism may not use every step.
Class: Metabolism > Lipid metabolism

Phosphatidylcholine (PC) biosynthesis, choline => PC (module M00090, complete in this genome)
1) Choline => Choline phosphate. ATP + Choline <=> ADP + Choline phosphate (R01021, EC 2.7.1.32). Catalysed by choline/ethanolamine kinase: 126980152.
2) Choline phosphate => CDP-choline. CTP + Choline phosphate <=> Diphosphate + CDP-choline (R01890, EC 2.7.7.15). Catalysed by choline-phosphate cytidylyltransferase: 126966054.
3) CDP-choline => Phosphatidylcholine. CDP-choline + 1,2-Diacyl-sn-glycerol <=> CMP + Phosphatidylcholine (R01321, EC 2.7.8.2). Catalysed by choline/ethanolamine phosphotransferase: bbc (126975838).

Phosphatidylethanolamine (PE) biosynthesis, ethanolamine => PE (module M00092, complete in this genome)
1) Ethanolamine => Ethanolamine phosphate. ATP + Ethanolamine <=> ADP + Ethanolamine phosphate (R01468, EC 2.7.1.82). Catalysed by ethanolamine kinase: eas (126969867); choline/ethanolamine kinase: 126980152.
2) Ethanolamine phosphate => CDP-ethanolamine. CTP + Ethanolamine phosphate <=> Diphosphate + CDP-ethanolamine (R02038, EC 2.7.7.14). Catalysed by ethanolamine-phosphate cytidylyltransferase: Pect (126972471).
3) CDP-ethanolamine => Phosphatidylethanolamine. CDP-ethanolamine + 1,2-Diacyl-sn-glycerol <=> CMP + Phosphatidylethanolamine (R02057, EC 2.7.8.1). Catalysed by ethanolaminephosphotransferase: 126967656, 126971000, 126971793; choline/ethanolamine phosphotransferase: bbc.

Phosphatidylethanolamine (PE) biosynthesis, PA => PS => PE (module M00093, partly present)
1) Phosphatidate => CDP-diacylglycerol. CTP + Phosphatidate <=> Diphosphate + CDP-diacylglycerol (R01799, EC 2.7.7.41). Catalysed by phosphatidate cytidylyltransferase: Cds (126973107).
2) CDP-diacylglycerol => Phosphatidylserine. Reaction R01800. No gene is listed for this step.
3) Phosphatidylserine => Phosphatidylethanolamine. Phosphatidylserine <=> Phosphatidylethanolamine + CO2 (R02055, EC 4.1.1.65). Catalysed by phosphatidylserine decarboxylase: Pisd (126977908).

Further reactions
* Acetylcholine => Choline. Acetylcholine + H2O <=> Choline + Acetate (R01026, EC 3.1.1.7). Catalysed by acetylcholinesterase: ace2 (126965000), 126972966, ace1 (126979397).
* Choline phosphate => Choline. Choline phosphate + H2O <=> Choline + Orthophosphate (R06871, EC 3.1.3.75). Catalysed by phosphoethanolamine/phosphocholine phosphatase: 126973275.
* Phosphatidylcholine => Phosphatidate. Phosphatidylcholine + H2O <=> Phosphatidate + Choline (R01310, EC 3.1.4.4). Catalysed by phospholipase D1/2: Pld (126976997); phospholipase D3/4: 126977243.
* Phosphatidate => 1,2-Diacyl-sn-glycerol. Phosphatidate + H2O <=> 1,2-Diacyl-sn-glycerol + Orthophosphate (R02239, EC 3.1.3.4). Catalysed by phospholipid phosphatase: 126972092, 126972095, 126972104, 126977994, 126978001, 126978003; phosphatidate phosphatase LPIN: Lpin (126969349); diacylglycerol diphosphate phosphatase / phosphatidate phosphatase: 126973273.
* 1,2-Diacyl-sn-glycerol => Phosphatidate. ATP + 1,2-Diacyl-sn-glycerol <=> ADP + Phosphatidate (R02240, EC 2.7.1.107). Catalysed by diacylglycerol kinase (ATP): Dgkepsilon (126966929), Dgk (126968303), rdgA (126970618), 126974339, 126979385.
* Phosphatidylcholine => 1-Acyl-sn-glycero-3-phosphocholine. Phosphatidylcholine + H2O <=> 1-Acyl-sn-glycero-3-phosphocholine + Fatty acid (R01315, EC 3.1.1.4). Catalysed by secretory phospholipase A2: GXIVsPLA2 (126966017), 126967612, 126973404, 126974354; phospholipase B1, membrane-associated: 126976694; calcium-independent phospholipase A2: iPLA2-VIA (126966484).
* 1-Acyl-sn-glycero-3-phosphocholine => Phosphatidylcholine. Acyl-CoA + 1-Acyl-sn-glycero-3-phosphocholine <=> CoA + Phosphatidylcholine (R01318, EC 2.3.1.23). Catalysed by lysophosphatidylcholine acyltransferase / lyso-PAF acetyltransferase: LPCAT (126965323); lysophospholipid acyltransferase 5: nes (126978763).
* 1-Acyl-sn-glycero-3-phosphocholine => sn-Glycero-3-phosphocholine. 1-Acyl-sn-glycero-3-phosphocholine + H2O <=> sn-Glycero-3-phosphocholine + Fatty acid (R02746, EC 3.1.1.5). Catalysed by lysophospholipase III: 126969120; phospholipase B1, membrane-associated: 126976694; lysophospholipid hydrolase: sws (126964635).
* sn-Glycero-3-phosphocholine => sn-Glycerol 3-phosphate + Choline. sn-Glycero-3-phosphocholine + H2O <=> Choline + sn-Glycerol 3-phosphate (R01030, EC 3.1.4.2, 3.1.4.46). Catalysed by glycerophosphoryl diester phosphodiesterase: 126971214, 126971216; glycerophosphocholine phosphodiesterase GPCPD1: 126972669.
* sn-Glycerol 3-phosphate <=> Glycerone phosphate. sn-Glycerol 3-phosphate + NAD+ <=> Glycerone phosphate + NADH + H+ (R00842, EC 1.1.1.8). Catalysed by glycerol-3-phosphate dehydrogenase (NAD+): Gpdh1 (126976818).
* Glycerone phosphate => Acylglycerone phosphate. Acyl-CoA + Glycerone phosphate <=> CoA + Acylglycerone phosphate (R01013, EC 2.3.1.42). Catalysed by glyceronephosphate O-acyltransferase: Dhap-at (126970241).
* 1-Acyl-sn-glycerol 3-phosphate => Phosphatidate. Phosphatidate + CoA <=> 1-Acyl-sn-glycerol 3-phosphate + Acyl-CoA (R02241, EC 2.3.1.51). Catalysed by lysophosphatidate acyltransferase: 126965728, 126965762, Agpat1 (126971748); lysocardiolipin and lysophospholipid acyltransferase: 126972232; lysophospholipid acyltransferase 1/2: oys (126969732); lysophosphatidic acid acyltransferase / lysophosphatidylinositol acyltransferase: 126968215.
* sn-Glycerol 3-phosphate <=> Glycerone phosphate. sn-Glycerol 3-phosphate + FAD <=> Glycerone phosphate + FADH2 (R00848, EC 1.1.5.3). Catalysed by glycerol-3-phosphate dehydrogenase: Gpo1 (126969214).
* sn-Glycerol 3-phosphate => 1-Acyl-sn-glycerol 3-phosphate. sn-Glycerol 3-phosphate + Acyl-CoA <=> 1-Acyl-sn-glycerol 3-phosphate + CoA (R00851, EC 2.3.1.15). Catalysed by glycerol-3-phosphate O-acyltransferase 1/2: mino (126979702); glycerol-3-phosphate O-acyltransferase 3/4: Gpat4 (126973350).
* Phosphatidylcholine => Phosphatidylserine. Phosphatidylcholine + L-Serine <=> Phosphatidylserine + Choline (R07377). Catalysed by phosphatidylserine synthase 1: l(3)77CDf (126972818).
* 2-Acyl-sn-glycero-3-phosphocholine => sn-Glycero-3-phosphocholine. 2-Acyl-sn-glycero-3-phosphocholine + H2O <=> sn-Glycero-3-phosphocholine + Fatty acid (R02747, EC 3.1.1.5). Catalysed by lysophospholipase II: Apt1 (126965105); phospholipase B1, membrane-associated: 126976694; lysophospholipid hydrolase: sws.
* Phosphatidylethanolamine => Phosphatidate. Phosphatidylethanolamine + H2O <=> Ethanolamine + Phosphatidate (R02051, EC 3.1.4.4). Catalysed by phospholipase D1/2: Pld; phospholipase D3/4: 126977243.
* Phosphatidylethanolamine => Ethanolamine phosphate + 1,2-Diacyl-sn-glycerol. Phosphatidylethanolamine + H2O <=> 1,2-Diacyl-sn-glycerol + Ethanolamine phosphate (R02052, EC 3.1.4.62). Catalysed by sphingomyelin synthase / ceramide phosphoethanolamine synthase / phosphatidylethanolamine phospholipase C: 126975834; ceramide phosphoethanolamine synthase / phosphatidylethanolamine phospholipase C: 126970525.
* Ethanolamine phosphate => Acetaldehyde. Ethanolamine phosphate + H2O <=> Acetaldehyde + Ammonia + Orthophosphate (R00748, EC 4.2.3.2). Catalysed by ethanolamine-phosphate phospho-lyase: 126967183.
* Ethanolamine phosphate => Ethanolamine. Ethanolamine phosphate + H2O <=> Ethanolamine + Orthophosphate (R06870, EC 3.1.3.75). Catalysed by phosphoethanolamine/phosphocholine phosphatase: 126973275.
* Phosphatidylethanolamine => 1-Acyl-sn-glycero-3-phosphoethanolamine. Phosphatidylethanolamine + H2O <=> 1-Acyl-sn-glycero-3-phosphoethanolamine + Fatty acid (R02053, EC 3.1.1.4). Catalysed by secretory phospholipase A2: GXIVsPLA2, 126967612, 126973404, 126974354; phospholipase B1, membrane-associated: 126976694; calcium-independent phospholipase A2: iPLA2-VIA.
* 1-Acyl-sn-glycero-3-phosphoethanolamine => sn-Glycero-3-phosphoethanolamine. 1-Acyl-sn-glycero-3-phosphoethanolamine + H2O <=> Fatty acid + sn-Glycero-3-phosphoethanolamine (R03416, EC 3.1.1.5). Catalysed by phospholipase B1, membrane-associated: 126976694; lysophospholipid hydrolase: sws.
* sn-Glycero-3-phosphoethanolamine => Ethanolamine + sn-Glycerol 3-phosphate. sn-Glycero-3-phosphoethanolamine + H2O <=> Ethanolamine + sn-Glycerol 3-phosphate (R01470, EC 3.1.4.2, 3.1.4.46). Catalysed by glycerophosphoryl diester phosphodiesterase: 126971214, 126971216; glycerophosphocholine phosphodiesterase GPCPD1: 126972669.
* 1-Acyl-sn-glycero-3-phosphoethanolamine => Phosphatidylethanolamine. Phosphatidylethanolamine + CoA <=> 1-Acyl-sn-glycero-3-phosphoethanolamine + Acyl-CoA (R04480, EC 2.3.1.23). Catalysed by lysophospholipid acyltransferase 5: nes; lysophospholipid acyltransferase 1/2: oys.
* 2-Acyl-sn-glycero-3-phosphoethanolamine => sn-Glycero-3-phosphoethanolamine. 2-Acyl-sn-glycero-3-phosphoethanolamine + H2O <=> Fatty acid + sn-Glycero-3-phosphoethanolamine (R03417, EC 3.1.1.5). Catalysed by lysophospholipase II: Apt1; phospholipase B1, membrane-associated: 126976694; lysophospholipid hydrolase: sws.
* CDP-diacylglycerol => Phosphatidylglycerophosphate. CDP-diacylglycerol + sn-Glycerol 3-phosphate <=> CMP + Phosphatidylglycerophosphate (R01801, EC 2.7.8.5). Catalysed by CDP-diacylglycerol---glycerol-3-phosphate 3-phosphatidyltransferase: PGS1 (126979227).
* CDP-diacylglycerol + Phosphatidylglycerol => Cardiolipin. Phosphatidylglycerol + CDP-diacylglycerol <=> Cardiolipin + CMP (R02030, EC 2.7.8.41). Catalysed by cardiolipin synthase (CMP-forming): CLS (126967518).
* Monolysocardiolipin => Cardiolipin. Acyl-CoA + Monolysocardiolipin <=> CoA + Cardiolipin (R09037, EC 2.3.1.-). Catalysed by monolysocardiolipin acyltransferase: Taz (126967724); lysocardiolipin and lysophospholipid acyltransferase: 126972232.
* CDP-diacylglycerol => 1-Phosphatidyl-D-myo-inositol. CDP-diacylglycerol + myo-Inositol <=> CMP + 1-Phosphatidyl-D-myo-inositol (R01802, EC 2.7.8.11). Catalysed by CDP-diacylglycerol--inositol 3-phosphatidyltransferase: Pis (126967325).
* 1-Acylglycerophosphoinositol => 1-Phosphatidyl-D-myo-inositol. Acyl-CoA + 1-Acylglycerophosphoinositol <=> CoA + 1-Phosphatidyl-D-myo-inositol (R09034, EC 2.3.1.-). Catalysed by lysocardiolipin and lysophospholipid acyltransferase: 126972232; lysophospholipid acyltransferase 7: frj (126969559), 126977891; lysophosphatidic acid acyltransferase / lysophosphatidylinositol acyltransferase: 126968215.
* 1-Acyl-sn-glycero-3-phosphoserine => Phosphatidylserine. Acyl-CoA + 1-Acyl-sn-glycero-3-phosphoserine <=> CoA + Phosphatidylserine (R09035, EC 2.3.1.-). Catalysed by lysophospholipid acyltransferase 5: nes; lysophospholipid acyltransferase 1/2: oys.
* 1-Acyl-sn-glycero-3-phosphoglycerol => Phosphatidylglycerol. Acyl-CoA + 1-Acyl-sn-glycero-3-phosphoglycerol <=> CoA + Phosphatidylglycerol (R09036, EC 2.3.1.-). Catalysed by lysophosphatidylcholine acyltransferase / lyso-PAF acetyltransferase: LPCAT; lysocardiolipin and lysophospholipid acyltransferase: 126972232; lysophosphatidylglycerol acyltransferase 1: 126966732.

Modules complete in this genome
* Phosphatidylcholine (PC) biosynthesis, choline => PC (M00090)
* Phosphatidylethanolamine (PE) biosynthesis, ethanolamine => PE (M00092)
